Gut microbiome atlas model msp_0311: Reactions with no subsystem (part 1 of 3)
Organism: unclassified Clostridiales 5 (metagenomic species pangenome msp_0311)
450 reactions.

- Phosphate + PPi -> H2O + Triphosphate in the cytosol. Triphosphate phosphohydrolase (EC 3.6.1.25, 3.6.1.1), no gene assigned.
- AMP + H+ + Triphosphate <-> ADP + PPi in the cytosol. adenylate kinase (Inorganic triphosphate) (EC 2.7.4.3), no gene assigned.
- H2O + Adenosine 3-5-bisphosphate -> Phosphate + AMP + H+ in the cytosol. Adenosine 3',5'-bisphosphate 3'(2')-phosphohydrolase (EC 3.1.3.7), no gene assigned.
- NH3 + S-Inosyl-L-homocysteine -> H2O + S-Adenosyl-homocysteine + H+ in the cytosol. S-Adenosyl-L-homocysteine aminohydrolase (EC 3.5.4.28), no gene assigned.
- 2 S-Adenosyl-L-methionine + UroporphyrinogenIII <-> 2 S-Adenosyl-homocysteine + 4 H+ + Sirohydrochlorin in the cytosol. uroporphyrinogen methyltransferase (EC 2.1.1.107), no gene assigned.
- Fe2+ + Sirohydrochlorin <-> 2 H+ + Siroheme in the cytosol. sirohydrochlorin ferrochelatase, no gene assigned.
- 54.613 H2O + 59.98 ATP + 0.001787 NAD + 4.5e-05 NADH + 0.000335 NADPH + 0.000112 NADP + 0.000168 CoA + 0.01128 NH3 + 0.000223 FAD + 0.000223 Pyridoxal phosphate + 0.000223 S-Adenosyl-L-methionine + 0.000279 Acetyl-CoA + 0.2557 L-Glutamate + 0.000223 Heme + 0.003008 Mn2+ + 0.5953 Glycine + 0.003008 Zn2+ + 0.4991 L-Alanine + 0.2091 GTP + 0.3334 L-Lysine + 0.2342 L-Aspartate + 0.000223 GSH + 0.00376 Sulfate + 0.2874 L-Arginine + 0.1298 CTP + 0.2557 L-Glutamine + 0.2097 L-Serine + 0.000223 TPP + 0.003008 Cu2+ + 0.1493 L-Methionine + 0.1401 UTP + 0.004512 Ca2+ + 0.05523 L-Tryptophan + 0.18 L-Phenylalanine + 0.134 L-Tyrosine + 3.1e-05 Malonyl-CoA + 9.8e-05 Succinyl-CoA + 0.08899 L-Cysteine + 0.000223 Tetrahydrofolate + 0.004512 Cl- + 0.4378 L-Leucine + 0.02481 dATP + 0.03327 Putrescine + 0.0921 L-Histidine + 0.000223 5-10-Methylenetetrahydrofolate + 0.2148 L-Proline + 0.2342 L-Asparagine + 0.003008 Co2+ + 0.4119 L-Valine + 0.2465 L-Threonine + 0.000223 10-Formyltetrahydrofolate + 0.000223 Chorismate + 0.000223 Riboflavin + 0.02561 dGTP + 0.007519 Mg + 0.006744 Spermidine + 0.2823 L-Isoleucine + 0.000223 5-Methyltetrahydrofolate + 0.02561 dCTP + 0.02481 TTP + 0.000223 Siroheme + 5.5e-05 Bactoprenyl diphosphate + 0.006767 Fe2+ + 0.006767 fe3 + 0.001345 two linked disacharide tripeptide murein units (uncrosslinked, middle of chain) + 0.000605 two disacharide linked murein units, tripeptide crosslinked tetrapeptide (A2pm->D-ala) (middle of chain) + 0.005381 two linked disacharide tetrapeptide murein units (uncrosslinked, middle of chain) + 0.005448 two disacharide linked murein units, tetrapeptide corsslinked tetrapeptide (A2pm->D-ala) (middle of chain) + 0.000673 three disacharide linked murein units (tetrapeptide crosslinked tetrapeptide (A2pm->D-ala) & tetrapeptide corsslinked tetrapeptide (A2pm->D-ala)) (middle of chain) -> 59.81 ADP + 58.8062 Phosphate + 0.7498 PPi + 59.81 H+ + Biomass in the cytosol. Biomass_Bacteria, no gene assigned.
- H2O + Acetamide -> NH3 + Acetate in the cytosol. Acetamide amidohydrolase (EC 3.5.1.4), no gene assigned.
- CoA + 2-Amino-acetoacetate -> Acetyl-CoA + Glycine in the cytosol. Acetyl-CoA:glycine C-acetyltransferase (EC 2.3.1.29), no gene assigned.
- Acetyl-CoA + Maltose -> CoA + Acetyl-maltose in the cytosol. Acetyl-CoA:maltose O-acetyltransferase (EC 2.3.1.79), no gene assigned.
- Acetyl-CoA + Bekanamycin -> CoA + H+ + N6'-Acetylkanamycin-B in the cytosol. Acetyl-CoA:kanamycin-B N6'-acetyltransferase (EC 2.3.1.82), no gene assigned.
- Acetyl-CoA + Chloramphenicol -> CoA + Chloramphenicol 3-acetate in the cytosol. Acetyl-CoA:chloramphenicol O3-acetyltransferase (EC 2.3.1.28), no gene assigned.
- Acetyl-CoA + beta-D-Galactoside -> CoA + 6-Acetyl-beta-D-galactoside in the cytosol. Acyl-CoA:beta-D-galactoside 6-acetyltransferase (EC 2.3.1.18), no gene assigned.
- Acetyl-CoA + D-Glucose -> CoA + 6-Acetyl-D-glucose in the cytosol. D-glucose O-acetyltransferase (EC 2.3.1.79), no gene assigned.
- Acetyl-CoA + Spermidine -> CoA + H+ + N8-Acetylspermidine in the cytosol. Spermidine acetyltransferase (N8) (EC 2.3.1.57), no gene assigned.
- 2 Acetyl-CoA + Spermine -> 2 CoA + 2 H+ + N1,N12-Diacetylspermine in the cytosol. Spermidine acetyltransferase (spermine) (EC 2.3.1.57), no gene assigned.
- Acetyl-CoA + Histone-L-lysine -> CoA + Acetylhistone in the cytosol. Acetyl-CoA:histone acetyltransferase (EC 2.3.1.48), no gene assigned.
- Acetyl-CoA + Phosphinothricin <-> CoA + N-Acetylphinothricin in the cytosol. acetyl-CoA:phosphinothricin N-acetyltransferase (EC 2.3.1.183), no gene assigned.
- H2O + L-Prolinylglycine <-> Glycine + L-Proline in the cytosol. aminopeptidase (pro-gly) (EC 3.4.11.2), no gene assigned.
- L-Proline + Ubiquinone-8 -> H+ + 1-Pyrroline-5-carboxylate + Ubiquinol-8 in the cytosol. proline oxidase (EC 1.5.1.2), no gene assigned.
- ATP + D-Fructose -> ADP + D-fructose-6-phosphate in the cytosol. ATP:D-fructose 6-phosphotransferase (EC 2.7.1.1, 2.7.1.4), no gene assigned.
- PPi + D-fructose-6-phosphate -> Phosphate + H+ + D-fructose-1,6-bisphosphate in the cytosol. Pyrophosphate:D-fructose-6-phosphate 1-phosphotransferase (EC 2.7.1.90), no gene assigned.
- CTP + D-fructose-6-phosphate -> CDP + D-fructose-1,6-bisphosphate in the cytosol. CTP:D-fructose-6-phosphate 1-phosphotransferase (EC 2.7.1.11), no gene assigned.
- Phosphoenolpyruvate + CDP -> Pyruvate + CTP in the cytosol. CTP:pyruvate O2-phosphotransferase (EC 2.7.1.40), no gene assigned.
- NADPH + Pyruvate + Ornithine + H+ -> H2O + NADP + N5-(L-1-Carboxyethyl)-L-ornithine in the cytosol. N5-(L-1-carboxyethyl)-L-ornithine:NADP+ oxidoreductase (EC 1.5.1.24), no gene assigned.
- H2O + Cystathionine <-> NH3 + Pyruvate + Homocysteine in the cytosol. Cystathionine L-homocysteine-lyase (deaminating) (EC 4.4.1.8), no gene assigned.
- TPP + ALCTT <-> Pyruvate + 2-Hydroxyethyl-ThPP in the cytosol. 2-Acetolactate pyruvate-lyase (carboxylating) (EC 2.2.1.6), no gene assigned.
- CoA + Pyruvate + Oxidizedferredoxin -> CO2 + Acetyl-CoA + H+ + Reducedferredoxin in the cytosol. rxn05938 (EC 1.2.7.1), no gene assigned.
- NADP + H+ + Reducedferredoxin <-> NADPH + Oxidizedferredoxin in the cytosol. Ferredoxin:NADP+ oxidoreductase (EC 1.18.1.2), no gene assigned.
- 2 Oxidizedferredoxin + H2 -> 2 H+ + 2 Reducedferredoxin in the cytosol. Reduced ferredoxin:H+ oxidoreductase (EC 1.12.7.2), no gene assigned.
- CO2 + H+ + Succinyl-CoA + Reducedferredoxin <-> CoA + 2-Oxoglutarate + Oxidizedferredoxin in the cytosol. 2-oxoglutarate synthase (rev) (EC 1.2.7.3), no gene assigned.
- 2-Oxoglutarate + 4-Hydroxy-L-glutamate <-> L-Glutamate + 4-Hydroxy-2-oxoglutarate in the cytosol. 4-Hydroxy-L-glutamate:2-oxoglutarate aminotransferase (EC 2.6.1.23, 2.6.1.1), no gene assigned.
- ATP + L-Glutamate + 10-Formyltetrahydrofolate -> ADP + Phosphate + H+ + 10-Formyl-THF-L-glutamate in the cytosol. 10-Formyltetrahydrofolate:L-glutamate ligase (ADP-forming) (EC 6.3.2.12, 6.3.2.17), no gene assigned.
- ATP + L-Glutamate + 10-Formyl-THF-L-glutamate -> ADP + Phosphate + H+ + 10-Formyl-THF-polyglutamate in the cytosol. 10-Formyltetrahydrofolyl L-glutamate:L-glutamate gamma-ligase (EC 6.3.2.17), no gene assigned.
- NADH + 2-Oxoglutarate + H+ -> NAD + 2-Hydroxyglutarate in the cytosol. rxn11732 (EC 1.1.1.95), no gene assigned.
- CoA + 2-Oxobutyrate + Oxidizedferredoxin <-> CO2 + H+ + Propionyl-CoA + Reducedferredoxin in the cytosol. 2-oxobutanoate:ferredoxin 2-oxidoreductase (CoA-propionylating) (EC 1.2.7.1, 1.2.7.2), no gene assigned.
- CoA + Pyruvate + FMN + H+ -> CO2 + Acetyl-CoA + FMNH2 in the cytosol. PDH2 (EC 1.2.7.1), no gene assigned.
- 5-10-Methylenetetrahydrofolate + dUMP + FMNH2 <-> FMN + Tetrahydrofolate + dTMP in the cytosol. TMDSf (EC 2.1.1.45), no gene assigned.
- NAD + Tetrahydrofolate -> NADH + 3 H+ + Folate in the cytosol. 5,6,7,8-Tetrahydrofolate:NAD+ oxidoreductase (EC 1.5.1.3), no gene assigned.
- NADP + Tetrahydrofolate -> NADPH + 3 H+ + Folate in the cytosol. 5,6,7,8-Tetrahydrofolate:NADP+ oxidoreductase (EC 1.5.1.3), no gene assigned.
- H2O + Pyruvate + Glyceraldehyde3-phosphate -> Phosphate + CO2 + 1-Deoxy-D-xylulose in the cytosol. Hypothetical enzyme, no gene assigned.
- L-Tyrosine + L-Cysteine + 1-Deoxy-D-xylulose -> H2O + CO2 + NH3 + Pyruvate + 2 H+ + 4-Methyl-5--2-hydroxyethyl-thiazole + 4-Hydroxy-benzylalcohol in the cytosol. thiazole synthesis from xylulose, no gene assigned.
- Pyruvate + dCTP <-> Phosphoenolpyruvate + dCDP in the cytosol. rxn90004 (EC 2.7.1.40), no gene assigned.
- UDP + Phosphoenolpyruvate -> Pyruvate + UTP in the cytosol. UTP:pyruvate O2-phosphotransferase (EC 2.7.1.40), no gene assigned.
- Pyruvate + TTP <-> Phosphoenolpyruvate + dTDP in the cytosol. rxn90005 (EC 2.7.1.40), no gene assigned.
- Phosphoenolpyruvate + IDP -> Pyruvate + ITP in the cytosol. ITP:pyruvate O2-phosphotransferase (EC 2.7.1.40), no gene assigned.
- D-Glucose + ITP -> D-glucose-6-phosphate + IDP in the cytosol. ITP:D-hexose 6-phosphotransferase (EC 2.7.1.1), no gene assigned.
- D-glucose-6-phosphate <-> D-fructose-6-phosphate in the cytosol. D-Glucose-6-phosphate ketol-isomerase (EC 5.3.1.9), no gene assigned.
- UTP + D-fructose-6-phosphate -> UDP + D-fructose-1,6-bisphosphate in the cytosol. UTP:D-fructose-6-phosphate 1-phosphotransferase (EC 2.7.1.11), no gene assigned.
- ITP + D-fructose-6-phosphate -> IDP + D-fructose-1,6-bisphosphate in the cytosol. ITP:D-fructose-6-phosphate 1-phosphotransferase (EC 2.7.1.11), no gene assigned.
- ITP + D-Hexose <-> IDP + D-Hexose 6-phosphate in the cytosol. ITP:D-hexose 6-phosphotransferase (EC 2.7.1.1), no gene assigned.
- AMP + ITP <-> ADP + IDP in the cytosol. adentylate kinase (ITP) (EC 2.7.4.3), no gene assigned.
- ITP + D-Fructose -> D-fructose-6-phosphate + IDP in the cytosol. ITP:D-hexose 6-phosphotransferase (EC 2.7.1.1), no gene assigned.
- ITP + D-Mannose -> IDP + D-mannose-6-phosphate in the cytosol. ITP:D-hexose 6-phosphotransferase (EC 2.7.1.1), no gene assigned.
- ITP + Sedoheptulose7-phosphate -> IDP + Sedoheptulose 1,7-bisphosphate in the cytosol. ITP:Sedoheptulose 7-phosphate 1-phosphotransferase (EC 2.7.1.11), no gene assigned.
- ITP + GLUM -> IDP + D-Glucosamine phosphate in the cytosol. ITP:D-hexose 6-phosphotransferase (EC 2.7.1.1), no gene assigned.
- ITP + Sorbitol -> IDP + Sorbitol 6-phosphate in the cytosol. ITP:D-hexose 6-phosphotransferase (EC 2.7.1.1), no gene assigned.
- UTP + Sedoheptulose7-phosphate -> UDP + Sedoheptulose 1,7-bisphosphate in the cytosol. UTP:Sedoheptulose 7-phosphate 1-phosphotransferase (EC 2.7.1.11), no gene assigned.
- UTP + N-Acetyl-D-glucosamine1-phosphate <-> PPi + UDP-N-acetyl-D-galactosamine in the cytosol. UDP-N-acetylglucosamine diphosphorylase (EC 2.7.7.23), no gene assigned.
- H2O + UDP-N-acetyl-D-galactosamine -> UMP + N-Acetyl-D-galactosamine 1-phosphate in the cytosol. UDP-N-acetyl-D-galactosamine pyrophosphohydrolase (periplasm) (EC 3.6.1.45), no gene assigned.
- Undecaprenylphosphate + UDP-N-acetylmuramoyl-L-alanyl-D-glutamyl-L-lysyl-D-alanyl-D-alanine <-> UMP + N-acetylmuramoyl-L-alanyl-D-glutamyl-L-lysyl-D-alanyl-D-alanine-diphosphoundecaprenol in the cytosol. UDPMurAc(oyl-L-Ala-D-gamma-Glu-L-Lys-D-Ala-D-Ala):undecaprenyl- (EC 2.7.8.13), no gene assigned.
- UDP-N-acetylglucosamine + N-acetylmuramoyl-L-alanyl-D-glutamyl-L-lysyl-D-alanyl-D-alanine-diphosphoundecaprenol <-> UDP + Undecaprenyl-diphospho-N-acetylmuramoyl-(N-acetylglucosamine)-L-alanyl-D-glutamyl-L-lysyl-D-alanyl-D-alanine in the cytosol. UDP-N-acetylglucosamine-N-acetylmuramyl-(pentapeptide)pyrophosphoryl-undecaprenol N-acetylglucosamine transferase (EC 2.4.1.227), no gene assigned.
- ATP + NH3 + Undecaprenyl-diphospho-N-acetylmuramoyl-(N-acetylglucosamine)-L-alanyl-D-glutamyl-L-lysyl-D-alanyl-D-alanine -> ADP + Phosphate + H+ + Undecaprenyl-diphospho-N-acetylmuramoyl-(N-acetylglucosamine)-L-alanyl-D-glutaminyl-L-lysyl-D-alanyl-D-alanine in the cytosol. Undecaprenyl-diphospho-N-acetylmuramoyl-(N-acetylglucosamine)- (EC 6.3.1.2), no gene assigned.
- H2O + N-Acetyl-D-galactosamine 1-phosphate -> Phosphate + H+ + N-Acetyl-D-chondrosamine in the cytosol. N-acetyl-D-galactosamine 1-phosphatase (periplasm) (EC 3.1.3.10), no gene assigned.
- NAD + 4-Hydroxy-benzylalcohol <-> NADH + H+ + p-Hydroxybenzaldehyde in the cytosol. 4-hydroxy-benzyl-alcohol dehydrogenase, no gene assigned.
- 2-Oxobutyrate + 2-Hydroxyethyl-ThPP -> TPP + 2-Aceto-2-hydroxybutanoate in the cytosol. (S)-2-Aceto-2-hydroxybutanoate pyruvate-lyase (carboxylating) (EC 2.2.1.6), no gene assigned.
- TPP + D-Xylulose5-phosphate <-> Glyceraldehyde3-phosphate + 2-(1,2-Dihydroxyethyl)-TPP in the cytosol. D-xylulose-5-phosphate:thiamin diphosphate (EC 2.2.1.1, 2.2.1.3), no gene assigned.
- TPP + Sedoheptulose7-phosphate <-> ribose-5-phosphate + 2-(1,2-Dihydroxyethyl)-TPP in the cytosol. D-Sedoheptulose-7-phosphate:thiamin diphosphate (EC 2.2.1.1), no gene assigned.
- CTP + Sedoheptulose7-phosphate -> CDP + Sedoheptulose 1,7-bisphosphate in the cytosol. CTP:Sedoheptulose 7-phosphate 1-phosphotransferase (EC 2.7.1.11), no gene assigned.
- CTP + 1,2-didodecanoyl-sn-glycerol 3-phosphate <-> PPi + CDP-1,2-didodecanoylglycerol in the cytosol. CDP-diacylglycerol synthetase (n-C12:0) (EC 2.7.7.41), no gene assigned.
- Glycerol-3-phosphate + CDP-1,2-didodecanoylglycerol <-> CMP + Phosphatidylglycerophosphate didodecanoyl in the cytosol. Phosphatidylglycerol synthase (n-C12:0) (EC 2.7.8.5), no gene assigned.
- L-Serine + CDP-1,2-didodecanoylglycerol -> CMP + H+ + phosphatidylserine didodecanoyl in the cytosol. Phosphatidylserine syntase (n-C12:0) (EC 2.7.8.8), no gene assigned.
- 2 H+ + phosphatidylserine didodecanoyl <-> CO2 + phosphatidylethanolamine didodecanoyl in the cytosol. Phosphatidylserine decarboxylase (n-C12:0) (EC 4.1.1.65), no gene assigned.
- CTP + 1,2-ditetradecanoyl-sn-glycerol 3-phosphate <-> PPi + CDP-1,2-ditetradecanoylglycerol in the cytosol. CDP-diacylglycerol synthetase (n-C14:0) (EC 2.7.7.41), no gene assigned.
- Glycerol-3-phosphate + CDP-1,2-ditetradecanoylglycerol <-> CMP + Phosphatidylglycerophosphate ditetradecanoyl in the cytosol. Phosphatidylglycerol synthase (n-C14:0) (EC 2.7.8.5), no gene assigned.
- L-Serine + CDP-1,2-ditetradecanoylglycerol -> CMP + H+ + phosphatidylserine ditetradecanoyl in the cytosol. Phosphatidylserine syntase (n-C14:0) (EC 2.7.8.8), no gene assigned.
- 2 H+ + phosphatidylserine ditetradecanoyl <-> CO2 + phosphatidylethanolamine ditetradecanoyl in the cytosol. Phosphatidylserine decarboxylase (n-C14:0) (EC 4.1.1.65), no gene assigned.
- CTP + 1,2-ditetradec-7-enoyl-sn-glycerol 3-phosphate <-> PPi + CDP-1,2-ditetradec-7-enoylglycerol in the cytosol. CDP-diacylglycerol synthetase (n-C14:1) (EC 2.7.7.41), no gene assigned.
- Glycerol-3-phosphate + CDP-1,2-ditetradec-7-enoylglycerol <-> CMP + Phosphatidylglycerophosphate ditetradec-7-enoyl in the cytosol. Phosphatidylglycerol synthase (n-C14:1) (EC 2.7.8.5), no gene assigned.
- L-Serine + CDP-1,2-ditetradec-7-enoylglycerol -> CMP + H+ + phosphatidylserine ditetradec-7-enoyl in the cytosol. Phosphatidylserine syntase (n-C14:1) (EC 2.7.8.8), no gene assigned.
- 2 H+ + phosphatidylserine ditetradec-7-enoyl <-> CO2 + phosphatidylethanolamine ditetradec-7-enoyl in the cytosol. Phosphatidylserine decarboxylase (n-C14:1) (EC 4.1.1.65), no gene assigned.
- CTP + 1,2-dihexadecanoyl-sn-glycerol 3-phosphate <-> PPi + CDP-1,2-dihexadecanoylglycerol in the cytosol. CDP-diacylglycerol synthetase (n-C16:0) (EC 2.7.7.41), no gene assigned.
- Glycerol-3-phosphate + CDP-1,2-dihexadecanoylglycerol -> CMP + Phosphatidylglycerophosphate dihexadecanoyl in the cytosol. Phosphatidylglycerol synthase (n-C16:0) (EC 2.7.8.5), no gene assigned.
- L-Serine + CDP-1,2-dihexadecanoylglycerol -> CMP + H+ + phosphatidylserine dihexadecanoyl in the cytosol. Phosphatidylserine syntase (n-C16:0) (EC 2.7.8.8), no gene assigned.
- 2 H+ + phosphatidylserine dihexadecanoyl <-> CO2 + phosphatidylethanolamine dihexadecanoyl in the cytosol. Phosphatidylserine decarboxylase (n-C16:0) (EC 4.1.1.65), no gene assigned.
- CTP + 1,2-dihexadec-9-enoyl-sn-glycerol 3-phosphate <-> PPi + CDP-1,2-dihexadec-9-enoylglycerol in the cytosol. CDP-diacylglycerol synthetase (n-C16:1) (EC 2.7.7.41), no gene assigned.
- Glycerol-3-phosphate + CDP-1,2-dihexadec-9-enoylglycerol <-> CMP + Phosphatidylglycerophosphate dihexadec-9-enoyl in the cytosol. Phosphatidylglycerol synthase (n-C16:1) (EC 2.7.8.5), no gene assigned.
- L-Serine + CDP-1,2-dihexadec-9-enoylglycerol -> CMP + H+ + phosphatidylserine dihexadec-9-enoyl in the cytosol. Phosphatidylserine syntase (n-C16:1) (EC 2.7.8.8), no gene assigned.
- 2 H+ + phosphatidylserine dihexadec-9-enoyl <-> CO2 + phosphatidylethanolamine dihexadec-9enoyl in the cytosol. Phosphatidylserine decarboxylase (n-C16:1) (EC 4.1.1.65), no gene assigned.
- CTP + 1,2-dioctadecanoyl-sn-glycerol 3-phosphate <-> PPi + CDP-1,2-dioctadecanoylglycerol in the cytosol. CDP-diacylglycerol synthetase (n-C18:0) (EC 2.7.7.41), no gene assigned.
- Glycerol-3-phosphate + CDP-1,2-dioctadecanoylglycerol <-> CMP + Phosphatidylglycerophosphate dioctadecanoyl in the cytosol. Phosphatidylglycerol synthase (n-C18:0) (EC 2.7.8.5), no gene assigned.
- L-Serine + CDP-1,2-dioctadecanoylglycerol -> CMP + H+ + phosphatidylserine dioctadecanoyl in the cytosol. Phosphatidylserine syntase (n-C18:0) (EC 2.7.8.8), no gene assigned.
- 2 H+ + phosphatidylserine dioctadecanoyl <-> CO2 + phosphatidylethanolamine dioctadecanoyl in the cytosol. Phosphatidylserine decarboxylase (n-C18:0) (EC 4.1.1.65), no gene assigned.
- CTP + 1,2-dioctadec-11-enoyl-sn-glycerol 3-phosphate <-> PPi + CDP-1,2-dioctadec-11-enoylglycerol in the cytosol. CDP-diacylglycerol synthetase (n-C18:1) (EC 2.7.7.41), no gene assigned.
- Glycerol-3-phosphate + CDP-1,2-dioctadec-11-enoylglycerol <-> CMP + Phosphatidylglycerophosphate dioctadec-11-enoyl in the cytosol. Phosphatidylglycerol synthase (n-C18:1) (EC 2.7.8.5), no gene assigned.
- L-Serine + CDP-1,2-dioctadec-11-enoylglycerol -> CMP + H+ + phosphatidylserine dioctadec-11-enoyl in the cytosol. Phosphatidylserine syntase (n-C18:1) (EC 2.7.8.8), no gene assigned.
- 2 H+ + phosphatidylserine dioctadec-11-enoyl <-> CO2 + phosphatidylethanolamine dioctadec-11-enoyl in the cytosol. Phosphatidylserine decarboxylase (n-C18:1) (EC 4.1.1.65), no gene assigned.
- CTP + flavodoxin (reduced) <-> H2O + dCTP + flavodoxin (oxidized) in the cytosol. ribonucleoside-triphosphate reductase (CTP) (flavodoxin), no gene assigned.
- NADPH + H+ + flavodoxin (oxidized) <-> NADP + flavodoxin (reduced) in the cytosol. flavodoxin reductase (NADPH) (EC 1.18.1.2), no gene assigned.
- ATP + flavodoxin (reduced) <-> H2O + dATP + flavodoxin (oxidized) in the cytosol. ribonucleoside-triphosphate reductase (ATP) (flavodoxin), no gene assigned.
- H+ + dATP + 3-Phosphoglycerate <-> dADP + 1,3-Bisphospho-D-glycerate in the cytosol. rxn90003 (EC 2.7.2.3), no gene assigned.
- H+ + 3-Phosphoglycerate + dGTP <-> 1,3-Bisphospho-D-glycerate + dGDP in the cytosol. rxn90002 (EC 2.7.2.3), no gene assigned.
- CTP + Mevalonic acid -> CDP + 5-phosphomevalonate in the cytosol. mevalonate kinase (ctp) (EC 2.7.1.36), no gene assigned.
- CTP + L-Cysteine + 4-phosphopantothenate -> Phosphate + H+ + CDP + (R)-4'-Phosphopantothenoyl-L-cysteine in the cytosol. phosphopantothenate-cysteine ligase (EC 6.3.2.5), no gene assigned.
- CTP + 1,2-diisoheptadecanoyl-sn-glycerol 3-phosphate <-> PPi + CDP-1,2-diisoheptadecanoylglycerol in the cytosol. isoheptadecanoyl-phosphatidate cytidylyltransferase (EC 2.7.7.41), no gene assigned.
- L-Serine + CDP-1,2-diisoheptadecanoylglycerol -> CMP + H+ + Diisoheptadecanoylphosphatidylserine in the cytosol. isoheptadecanoyl-CDPdiacylglycerol-serine O-phosphatidyltransferase (EC 2.7.8.8), no gene assigned.
- Glycerol-3-phosphate + CDP-1,2-diisoheptadecanoylglycerol -> CMP + Diisoheptadecanoylphosphatidylglycerophosphate in the cytosol. isoheptadecanoyl-CDPdiacylglycerol:sn-glycerol-3-phosphate 3-phosphatidyltransferase (EC 2.7.8.5), no gene assigned.
- CTP + 1,2-dianteisoheptadecanoyl-sn-glycerol 3-phosphate <-> PPi + CDP-1,2-dianteisoheptadecanoylglycerol in the cytosol. anteisoheptadecanoyl-phosphatidate cytidylyltransferase (EC 2.7.7.41), no gene assigned.
- L-Serine + CDP-1,2-dianteisoheptadecanoylglycerol -> CMP + H+ + Dianteisoheptadecanoylphosphatidylserine in the cytosol. anteisoheptadecanoyl-CDPdiacylglycerol-serine O-phosphatidyltransferase (EC 2.7.8.8), no gene assigned.
- Glycerol-3-phosphate + CDP-1,2-dianteisoheptadecanoylglycerol -> CMP + Dianteisoheptadecanoylphosphatidylglycerophosphate in the cytosol. anteisoheptadecanoyl-CDPdiacylglycerol:sn-glycerol-3-phosphate 3-phosphatidyltransferase (EC 2.7.8.5), no gene assigned.
- CTP + 1,2-diisotetradecanoyl-sn-glycerol 3-phosphate <-> PPi + CDP-1,2-diisotetradecanoylglycerol in the cytosol. isotetradecanoyl-phosphatidate cytidylyltransferase (EC 2.7.7.41), no gene assigned.
- L-Serine + CDP-1,2-diisotetradecanoylglycerol -> CMP + H+ + Diisotetradecanoylphosphatidylserine in the cytosol. isotetradecanoyl-CDPdiacylglycerol-serine O-phosphatidyltransferase (EC 2.7.8.8), no gene assigned.
- Glycerol-3-phosphate + CDP-1,2-diisotetradecanoylglycerol -> CMP + Diisotetradecanoylphosphatidylglycerophosphate in the cytosol. isotetradecanoyl-CDPdiacylglycerol:sn-glycerol-3-phosphate 3-phosphatidyltransferase (EC 2.7.8.5), no gene assigned.
- CTP + 1,2-diisopentadecanoyl-sn-glycerol 3-phosphate <-> PPi + CDP-1,2-diisopentadecanoylglycerol in the cytosol. isopentadecanoyl-phosphatidate cytidylyltransferase (EC 2.7.7.41), no gene assigned.
- L-Serine + CDP-1,2-diisopentadecanoylglycerol -> CMP + H+ + Diisopentadecanoylphosphatidylserine in the cytosol. isopentadecanoyl-CDPdiacylglycerol-serine O-phosphatidyltransferase (EC 2.7.8.8), no gene assigned.
- Glycerol-3-phosphate + CDP-1,2-diisopentadecanoylglycerol -> CMP + Diisopentadecanoylphosphatidylglycerophosphate in the cytosol. isopentadecanoyl-CDPdiacylglycerol:sn-glycerol-3-phosphate 3-phosphatidyltransferase (EC 2.7.8.5), no gene assigned.
- CTP + 1,2-dianteisopentadecanoyl-sn-glycerol 3-phosphate <-> PPi + CDP-1,2-dianteisopentadecanoylglycerol in the cytosol. anteisopentadecanoyl-phosphatidate cytidylyltransferase (EC 2.7.7.41), no gene assigned.
- L-Serine + CDP-1,2-dianteisopentadecanoylglycerol -> CMP + H+ + Dianteisopentadecanoylphosphatidylserine in the cytosol. anteisopentadecanoyl-CDPdiacylglycerol-serine O-phosphatidyltransferase (EC 2.7.8.8), no gene assigned.
- Glycerol-3-phosphate + CDP-1,2-dianteisopentadecanoylglycerol -> CMP + Dianteisopentadecanoylphosphatidylglycerophosphate in the cytosol. anteisopentadecanoyl-CDPdiacylglycerol:sn-glycerol-3-phosphate 3-phosphatidyltransferase (EC 2.7.8.5), no gene assigned.
- CTP + 1,2-diisohexadecanoyl-sn-glycerol 3-phosphate <-> PPi + CDP-1,2-diisohexadecanoylglycerol in the cytosol. isohexadecanoyl-phosphatidate cytidylyltransferase (EC 2.7.7.41), no gene assigned.
- L-Serine + CDP-1,2-diisohexadecanoylglycerol -> CMP + H+ + Diisohexadecanoylphosphatidylserine in the cytosol. isohexadecanoyl-CDPdiacylglycerol-serine O-phosphatidyltransferase (EC 2.7.8.8), no gene assigned.
- Glycerol-3-phosphate + CDP-1,2-diisohexadecanoylglycerol -> CMP + Diisohexadecanoylphosphatidylglycerophosphate in the cytosol. isohexadecanoyl-CDPdiacylglycerol:sn-glycerol-3-phosphate 3-phosphatidyltransferase (EC 2.7.8.5), no gene assigned.
- H2O + Glycerophosphodiester -> Alcohol + Glycerol-3-phosphate in the cytosol. Glycerophosphodiester glycerophosphohydrolase (EC 3.1.4.46), no gene assigned.
- H2O + Alcohol + R-S-S-R -> 2 RSH + ROOH in the cytosol. thiol-containing-reductant:hydroperoxide oxidoreductase (EC 1.11.1.15), no gene assigned.
- 2 RSH + ROOH <-> H2O + ROH + R-S-S-R in the cytosol. thiol-containing-reductant:hydroperoxide oxidoreductase (EC 1.11.1.15), no gene assigned.
- Glycerol-3-phosphate + 0.1 Palmitoyl-CoA + 0.03 strcoa + 0.03 Myristoyl-CoA + 0.07 fa11coa + 0.17 fa12coa + 0.01 fa1coa + 0.2 fa3coa + 0.34 fa4coa + 0.05 fa6coa <-> CoA + 0.01 1ag3p_BS in the cytosol. G3POA_BS (EC 2.3.1.15), no gene assigned.
- Glycerol-3-phosphate + 0.1 Palmitoyl-CoA + 0.03 strcoa + 0.03 Myristoyl-CoA + 0.07 Iso-C17:0 CoA + 0.17 Anteiso-C17:0 CoA + 0.01 Iso-C14:0 CoA + 0.2 Iso-C15:0 CoA + 0.34 Anteiso-C15:0 CoA + 0.05 Iso-C16:0 CoA <-> CoA + 0.01 1ag3p_BS in the cytosol. glycerol-3-phosphate O-acyltransferase (EC 2.3.1.15), no gene assigned.
- Glycerol-3-phosphate + Dodecanoyl-ACP -> ACP + 1-dodecanoyl-sn-glycerol 3-phosphate in the cytosol. glycerol-3-phosphate acyltransferase (C12:0) (EC 2.3.1.15), no gene assigned.
- Tetradecenoyl-ACP + 1-tetradec-7-enoyl-sn-glycerol 3-phosphate <-> ACP + 1,2-ditetradec-7-enoyl-sn-glycerol 3-phosphate in the cytosol. 1-tetradec-7-enoyl-sn-glycerol 3-phosphate O-acyltransferase (n-C14:1) (EC 2.3.1.51), no gene assigned.
- Octadecenoyl-ACP + 1-octadec-11-enoyl-sn-glycerol 3-phosphate <-> ACP + 1,2-dioctadec-11-enoyl-sn-glycerol 3-phosphate in the cytosol. 1-octadec-7-enoyl-sn-glycerol 3-phosphate O-acyltransferase (n-C18:1) (EC 2.3.1.51), no gene assigned.
- Glycerol-3-phosphate + Tetradecenoyl-ACP <-> ACP + 1-tetradec-7-enoyl-sn-glycerol 3-phosphate in the cytosol. glycerol-3-phosphate acyltransferase (C14:1) (EC 2.3.1.15), no gene assigned.
- Glycerol-3-phosphate + Octadecenoyl-ACP <-> ACP + 1-octadec-11-enoyl-sn-glycerol 3-phosphate in the cytosol. glycerol-3-phosphate acyltransferase (C18:1) (EC 2.3.1.15), no gene assigned.
- H2O + 1-octadec-11-enoyl-sn-glycerol 3-phosphate -> H+ + Glycerol-3-phosphate + octadecenoate in the cytosol. Lysophospholipase L1 (2-acylglycerophosphotidate, n-C18:1) (periplasm) (EC 3.1.1.5), no gene assigned.
- Glycerol-3-phosphate + Myristoyl-ACP -> ACP + 1-tetradecanoyl-sn-glycerol 3-phosphate in the cytosol. glycerol-3-phosphate acyltransferase (C14:0) (EC 2.3.1.15), no gene assigned.
- Myristoyl-ACP + 1-tetradecanoyl-sn-glycerol 3-phosphate -> ACP + 1,2-ditetradecanoyl-sn-glycerol 3-phosphate in the cytosol. 1-tetradecanoyl-sn-glycerol 3-phosphate O-acyltransferase (n-C14:0) (EC 2.3.1.51), no gene assigned.
- H2O + 1-tetradecanoyl-sn-glycerol 3-phosphate -> H+ + Glycerol-3-phosphate + Myristic acid in the cytosol. Lysophospholipase L1 (2-acylglycerophosphotidate, n-C14:0) (periplasm) (EC 3.1.1.5), no gene assigned.
- Glycerol-3-phosphate + Palmitoyl-ACP -> ACP + 1-hexadecanoyl-sn-glycerol 3-phosphate in the cytosol. glycerol-3-phosphate acyltransferase (C16:0) (EC 2.3.1.15), no gene assigned.
- Palmitoyl-ACP + 1-hexadecanoyl-sn-glycerol 3-phosphate -> ACP + 1,2-dihexadecanoyl-sn-glycerol 3-phosphate in the cytosol. 1-hexadecanoyl-sn-glycerol 3-phosphate O-acyltransferase (n-C16:0) (EC 2.3.1.51), no gene assigned.
- H2O + 1-hexadecanoyl-sn-glycerol 3-phosphate -> H+ + Glycerol-3-phosphate + Palmitate in the cytosol. Lysophospholipase L1 (2-acylglycerophosphotidate, n-C16:0) (periplasm) (EC 3.1.1.5), no gene assigned.
- Glycerol-3-phosphate + Hexadecenoyl-ACP -> ACP + 1-hexadec-9-enoyl-sn-glycerol 3-phosphate in the cytosol. glycerol-3-phosphate acyltransferase (C16:1) (EC 2.3.1.15), no gene assigned.
- Hexadecenoyl-ACP + 1-hexadec-9-enoyl-sn-glycerol 3-phosphate -> ACP + 1,2-dihexadec-9-enoyl-sn-glycerol 3-phosphate in the cytosol. 1-hexadec-7-enoyl-sn-glycerol 3-phosphate O-acyltransferase (n-C16:1) (EC 2.3.1.51), no gene assigned.
- H2O + 1-hexadec-9-enoyl-sn-glycerol 3-phosphate -> H+ + Glycerol-3-phosphate + hexadecenoate in the cytosol. Lysophospholipase L1 (2-acylglycerophosphotidate, n-C16:1) (periplasm) (EC 3.1.1.5), no gene assigned.
- Glycerol-3-phosphate + Octadecanoyl-ACP -> ACP + 1-octadecanoyl-sn-glycerol 3-phosphate in the cytosol. glycerol-3-phosphate acyltransferase (C18:0) (EC 2.3.1.15), no gene assigned.
- Octadecanoyl-ACP + 1-octadecanoyl-sn-glycerol 3-phosphate -> ACP + 1,2-dioctadecanoyl-sn-glycerol 3-phosphate in the cytosol. 1-octadecanoyl-sn-glycerol 3-phosphate O-acyltransferase (n-C18:0) (EC 2.3.1.51), no gene assigned.
- H2O + 1-octadecanoyl-sn-glycerol 3-phosphate -> H+ + Glycerol-3-phosphate + ocdca in the cytosol. Lysophospholipase L1 (2-acylglycerophosphotidate, n-C18:0) (periplasm) (EC 3.1.1.5), no gene assigned.